Aminoacyl-tRNA biosynthesis - Microbulbifer harenosus CGMCC 1.13584
KEGG pathway mhau00970
Organism: Microbulbifer harenosus CGMCC 1.13584
Projected from a reference pathway through KEGG orthologs, so not all of it need apply to this organism.
Only part of this genome's gene assignments is listed here.
Class: Genetic Information Processing > Translation

Reactions
  L-Asparagine => L-Asparaginyl-tRNA(Asn). ATP + L-Asparagine + tRNA(Asn) <=> AMP + Diphosphate + L-Asparaginyl-tRNA(Asn) (R03648, EC 6.1.1.22). Catalysed by asparaginyl-tRNA synthetase: asnS (ACONUD_05475).
  L-Tryptophan => L-Tryptophanyl-tRNA(Trp). ATP + L-Tryptophan + tRNA(Trp) <=> AMP + Diphosphate + L-Tryptophanyl-tRNA(Trp) (R03664, EC 6.1.1.2). Catalysed by tryptophanyl-tRNA synthetase: ACONUD_06900.
  L-Glutamate => L-Glutamyl-tRNA(Glu). tRNA(Glu) + L-Glutamate + ATP <=> L-Glutamyl-tRNA(Glu) + Diphosphate + AMP (R05578, EC 6.1.1.17). Catalysed by glutamyl-tRNA synthetase: gltX (ACONUD_01065).
